# O-Antigen nucleotide sugar biosynthesis - Strigops habroptila (Kakapo)
KEGG pathway shab00541
Organism: Strigops habroptila (Kakapo) (Eukaryotes > Animals > Birds > Psittaciformes)
Genes are placed on KEGG's reference pathway by orthology. The organism may not use every step.
Class: Metabolism > Glycan biosynthesis and metabolism

CMP-Neu5Ac/Neu5Gc biosynthesis, animals, UDP-GlcNAc => CMP-Neu5Ac => CMP-Neu5Gc (module M00955, complete in this genome):
(1) UDP-N-acetyl-alpha-D-glucosamine => N-Acetyl-D-mannosamine. UDP-N-acetyl-alpha-D-glucosamine + H2O <=> N-Acetyl-D-mannosamine + UDP (R00414, EC 3.2.1.183). Catalysed by bifunctional UDP-N-acetylglucosamine 2-epimerase / N-acetylmannosamine kinase: GNE (115601190).
(2) N-Acetyl-D-mannosamine => N-Acetyl-D-mannosamine 6-phosphate. ATP + N-Acetyl-D-mannosamine <=> ADP + N-Acetyl-D-mannosamine 6-phosphate (R02705, EC 2.7.1.60). Catalysed by bifunctional UDP-N-acetylglucosamine 2-epimerase / N-acetylmannosamine kinase: GNE.
(3) N-Acetyl-D-mannosamine 6-phosphate <=> N-Acetylneuraminate 9-phosphate. N-Acetylneuraminate 9-phosphate + Orthophosphate <=> N-Acetyl-D-mannosamine 6-phosphate + Phosphoenolpyruvate + H2O (R04435, EC 2.5.1.56, 2.5.1.57). Catalysed by sialic acid synthase: NANS (115601192).
(4) N-Acetylneuraminate 9-phosphate => N-Acetylneuraminate. N-Acetylneuraminate 9-phosphate + H2O <=> N-Acetylneuraminate + Orthophosphate (R01805, EC 3.1.3.29). Catalysed by N-acylneuraminate-9-phosphatase: NANP (115613972).
(5) N-Acetylneuraminate <=> CMP-N-acetylneuraminate. CTP + N-Acetylneuraminate <=> Diphosphate + CMP-N-acetylneuraminate (R01117, EC 2.7.7.43). Catalysed by N-acylneuraminate/3-deoxy-D-glycero-D-galacto-nononate cytidylyltransferase: CMAS (115605563).
(6) CMP-N-acetylneuraminate => CMP-N-glycoloylneuraminate. Reaction R01115. No gene is listed for this step.

GDP-L-Fuc biosynthesis, GDP-Man => GDP-L-Fuc (module M01016, complete in this genome):
(1) GDP-mannose => GDP-4-dehydro-6-deoxy-D-mannose. GDP-mannose <=> GDP-4-dehydro-6-deoxy-D-mannose + H2O (R00888, EC 4.2.1.47). Catalysed by GDPmannose 4,6-dehydratase: GMDS (115608112).
(2) GDP-4-dehydro-6-deoxy-D-mannose => GDP-L-fucose. GDP-L-fucose + NADP+ <=> GDP-4-dehydro-6-deoxy-D-mannose + NADPH + H+ (R05692, EC 1.1.1.271). Catalysed by GDP-L-fucose synthase: GFUS (115613890).

Further reactions:
* UDP-glucose => UDP-glucuronate. UDP-glucose + H2O + 2 NAD+ <=> UDP-glucuronate + 2 NADH + 2 H+ (R00286, EC 1.1.1.22). Catalysed by UDPglucose 6-dehydrogenase: UGDH (115611059).
* dTDP-glucose => dTDP-4-oxo-6-deoxy-D-glucose. dTDP-glucose <=> dTDP-4-oxo-6-deoxy-D-glucose + H2O (R06513, EC 4.2.1.46). Catalysed by dTDP-glucose 4,6-dehydratase: TGDS (115604187).
* D-Mannose 6-phosphate => 3-Deoxy-D-glycero-D-galacto-non-2-ulopyranosonate 9-phosphate. Phosphoenolpyruvate + D-Mannose 6-phosphate + H2O <=> 3-Deoxy-D-glycero-D-galacto-non-2-ulopyranosonate 9-phosphate + Orthophosphate (R11439, EC 2.5.1.132). Catalysed by sialic acid synthase: NANS.
* 3-Deoxy-D-glycero-D-galacto-non-2-ulopyranosonate => CMP-3-deoxy-D-glycero-D-galacto-non-2-ulopyranosonate. CTP + 3-Deoxy-D-glycero-D-galacto-non-2-ulopyranosonate <=> Diphosphate + CMP-3-deoxy-D-glycero-D-galacto-non-2-ulopyranosonate (R11441, EC 2.7.7.92). Catalysed by N-acylneuraminate/3-deoxy-D-glycero-D-galacto-nononate cytidylyltransferase: CMAS.
* D-Mannose 1-phosphate <=> GDP-mannose. GTP + D-Mannose 1-phosphate <=> Diphosphate + GDP-mannose (R00885, EC 2.7.7.13). Catalysed by mannose-1-phosphate guanylyltransferase: GMPPA (115608294), GMPPB (115614524).
* N-Glycoloyl-neuraminate <=> CMP-N-glycoloylneuraminate. CTP + N-Glycoloyl-neuraminate <=> Diphosphate + CMP-N-glycoloylneuraminate (R04215, EC 2.7.7.43). Catalysed by N-acylneuraminate/3-deoxy-D-glycero-D-galacto-nononate cytidylyltransferase: CMAS.
* N-Acetylneuraminate => N-Acetyl-D-mannosamine. N-Acetylneuraminate <=> N-Acetyl-D-mannosamine + Pyruvate (R01811, EC 4.1.3.3). Catalysed by N-acetylneuraminate lyase: NPL (115611902).
* D-Glucose 1-phosphate <=> UDP-glucose. UTP + D-Glucose 1-phosphate <=> Diphosphate + UDP-glucose (R00289, EC 2.7.7.9). Catalysed by UTP--glucose-1-phosphate uridylyltransferase: UGP2 (115609218).
* N-Acetyl-alpha-D-glucosamine 1-phosphate => UDP-N-acetyl-alpha-D-glucosamine. UTP + N-Acetyl-alpha-D-glucosamine 1-phosphate <=> Diphosphate + UDP-N-acetyl-alpha-D-glucosamine (R00416, EC 2.7.7.23). Catalysed by UDP-N-acetylglucosamine/UDP-N-acetylgalactosamine diphosphorylase: UAP1 (115611824), UAP1L1 (115617099).

Modules complete in this genome:
* CMP-Neu5Ac/Neu5Gc biosynthesis, animals, UDP-GlcNAc => CMP-Neu5Ac => CMP-Neu5Gc (M00955)
* GDP-L-Fuc biosynthesis, GDP-Man => GDP-L-Fuc (M01016)
